Amino acid metabolism > biosynthesis > shikimate family > tryptophan > tryptophan synthase heterodimer > subunit beta
Helianthus annuus, MapMan bin assignment (PLAZA 5.0)

Identifier: 4.1.5.3.5.2
Parent bin: Amino acid metabolism > biosynthesis > shikimate family > tryptophan > tryptophan synthase heterodimer

Genes assigned to this bin (1):
- HanXRQChr03g0077501
